Organism: Miscanthus sinensis
Source: MapMan bin assignment (PLAZA 5.0)

Glutamine-dependent synthetase (6):
Misin01G382700 Misin02G380200 Misin14G007100 Misin15G039700 Misin18G117100 Misin19G116200

L-asparaginase (2):
Misin01G152500, Misin12G252300

Aminotransaminase (3):
Misin07G226600, Misin13G187900, Misin13G188300

Omega-amidase (3):
Misin01G463900, Misin02G457700, Misin19G083000

MapMan bin: Amino acid metabolism > biosynthesis > aspartate family > asparagine
Identifier: 4.1.2.1
Parent bin: Amino acid metabolism > biosynthesis > aspartate family
Child terms with annotated genes: Amino acid metabolism > biosynthesis > aspartate family > asparagine > glutamine-dependent asparagine synthetase (6); Amino acid metabolism > biosynthesis > aspartate family > asparagine > L-asparaginase (2); Amino acid metabolism > biosynthesis > aspartate family > asparagine > asparagine aminotransaminase (3); Amino acid metabolism > biosynthesis > aspartate family > asparagine > omega-amidase (3)
